# Carubv10025508m.g targets

Organism: Capsella rubella
Source: PlantRegMap
Method: promoter scan with the factor's binding motif, no further support

Genes with the motif in their promoter (382):
Carubv10000036m.g, Carubv10000094m.g, Carubv10000275m.g, Carubv10000302m.g, Carubv10000321m.g, Carubv10000395m.g, Carubv10000407m.g, Carubv10000413m.g, Carubv10000556m.g, Carubv10000633m.g, Carubv10000925m.g, Carubv10001093m.g, Carubv10001158m.g, Carubv10001286m.g, Carubv10001368m.g, Carubv10001433m.g, Carubv10001581m.g, Carubv10001619m.g, Carubv10001703m.g, Carubv10001724m.g, Carubv10001725m.g, Carubv10001956m.g, Carubv10002154m.g, Carubv10002216m.g, Carubv10002395m.g,
Carubv10002473m.g, Carubv10002510m.g, Carubv10002535m.g, Carubv10002538m.g, Carubv10002542m.g, Carubv10002566m.g, Carubv10002610m.g, Carubv10002618m.g, Carubv10002640m.g, Carubv10002668m.g, Carubv10002709m.g, Carubv10002786m.g, Carubv10002831m.g, Carubv10002883m.g, Carubv10002960m.g, Carubv10003014m.g, Carubv10003079m.g, Carubv10003143m.g, Carubv10003159m.g, Carubv10003208m.g, Carubv10003255m.g, Carubv10003269m.g, Carubv10003310m.g, Carubv10003328m.g, Carubv10003329m.g,
Carubv10003402m.g, Carubv10003495m.g, Carubv10003500m.g, Carubv10003551m.g, Carubv10003781m.g, Carubv10003823m.g, Carubv10003924m.g, Carubv10004048m.g, Carubv10004290m.g, Carubv10004297m.g, Carubv10004324m.g, Carubv10004335m.g, Carubv10004399m.g, Carubv10004406m.g, Carubv10004566m.g, Carubv10004686m.g, Carubv10004749m.g, Carubv10005044m.g, Carubv10005118m.g, Carubv10005130m.g, Carubv10005188m.g, Carubv10005494m.g, Carubv10005533m.g, Carubv10005631m.g, Carubv10005698m.g,
Carubv10005875m.g, Carubv10006077m.g, Carubv10006120m.g, Carubv10006236m.g, Carubv10006356m.g, Carubv10006365m.g, Carubv10006398m.g, Carubv10006507m.g, Carubv10006557m.g, Carubv10006669m.g, Carubv10006733m.g, Carubv10006847m.g, Carubv10006891m.g, Carubv10006900m.g, Carubv10007000m.g, Carubv10007010m.g, Carubv10007020m.g, Carubv10007046m.g, Carubv10007090m.g, Carubv10007181m.g, Carubv10007221m.g, Carubv10007265m.g, Carubv10007276m.g, Carubv10007326m.g, Carubv10007390m.g,
Carubv10007426m.g, Carubv10007455m.g, Carubv10007494m.g, Carubv10007533m.g, Carubv10007577m.g, Carubv10007596m.g, Carubv10007619m.g, Carubv10007630m.g, Carubv10007796m.g, Carubv10007940m.g, Carubv10007966m.g, Carubv10008027m.g, Carubv10008034m.g, Carubv10008162m.g, Carubv10008178m.g, Carubv10008216m.g, Carubv10008328m.g, Carubv10008428m.g, Carubv10008521m.g, Carubv10008908m.g, Carubv10008967m.g, Carubv10009086m.g, Carubv10009096m.g, Carubv10009175m.g, Carubv10009325m.g,
Carubv10009430m.g, Carubv10009611m.g, Carubv10009707m.g, Carubv10009769m.g, Carubv10009851m.g, Carubv10009865m.g, Carubv10010150m.g, Carubv10010352m.g, Carubv10010397m.g, Carubv10010433m.g, Carubv10010627m.g, Carubv10010700m.g, Carubv10010732m.g, Carubv10010845m.g, Carubv10010890m.g, Carubv10010936m.g, Carubv10010955m.g, Carubv10011020m.g, Carubv10011166m.g, Carubv10011294m.g, Carubv10011328m.g, Carubv10011388m.g, Carubv10011424m.g, Carubv10011486m.g, Carubv10011564m.g,
Carubv10011574m.g, Carubv10011667m.g, Carubv10011685m.g, Carubv10011767m.g, Carubv10011804m.g, Carubv10011825m.g, Carubv10011909m.g, Carubv10011942m.g, Carubv10011997m.g, Carubv10012028m.g, Carubv10012044m.g, Carubv10012388m.g, Carubv10012390m.g, Carubv10012452m.g, Carubv10012566m.g, Carubv10012589m.g, Carubv10012615m.g, Carubv10012627m.g, Carubv10012847m.g, Carubv10013071m.g, Carubv10013099m.g, Carubv10013615m.g, Carubv10013669m.g, Carubv10013806m.g, Carubv10013822m.g,
Carubv10013823m.g, Carubv10013899m.g, Carubv10014076m.g, Carubv10014217m.g, Carubv10014269m.g, Carubv10014384m.g, Carubv10014540m.g, Carubv10014569m.g, Carubv10014774m.g, Carubv10014861m.g, Carubv10014871m.g, Carubv10014916m.g, Carubv10014941m.g, Carubv10014943m.g, Carubv10015166m.g, Carubv10015205m.g, Carubv10015206m.g, Carubv10015210m.g, Carubv10015232m.g, Carubv10015278m.g, Carubv10015320m.g, Carubv10015347m.g, Carubv10015472m.g, Carubv10015478m.g, Carubv10015482m.g,
Carubv10015526m.g, Carubv10015536m.g, Carubv10015581m.g, Carubv10015724m.g, Carubv10015737m.g, Carubv10015781m.g, Carubv10015788m.g, Carubv10015893m.g, Carubv10015977m.g, Carubv10016056m.g, Carubv10016093m.g, Carubv10016137m.g, Carubv10016139m.g, Carubv10016193m.g, Carubv10016207m.g, Carubv10016231m.g, Carubv10016290m.g, Carubv10016313m.g, Carubv10016439m.g, Carubv10016471m.g, Carubv10017023m.g, Carubv10017496m.g, Carubv10017684m.g, Carubv10017807m.g, Carubv10017860m.g,
Carubv10017998m.g, Carubv10018094m.g, Carubv10018098m.g, Carubv10018142m.g, Carubv10018344m.g, Carubv10018347m.g, Carubv10018409m.g, Carubv10018421m.g, Carubv10018513m.g, Carubv10018560m.g, Carubv10018573m.g, Carubv10018617m.g, Carubv10018731m.g, Carubv10018792m.g, Carubv10018859m.g, Carubv10018892m.g, Carubv10018897m.g, Carubv10018959m.g, Carubv10019010m.g, Carubv10019105m.g, Carubv10019160m.g, Carubv10019164m.g, Carubv10019205m.g, Carubv10019215m.g, Carubv10019307m.g,
Carubv10019340m.g, Carubv10019403m.g, Carubv10019433m.g, Carubv10019456m.g, Carubv10019473m.g, Carubv10019506m.g, Carubv10019554m.g, Carubv10019577m.g, Carubv10019579m.g, Carubv10019609m.g, Carubv10019764m.g, Carubv10020249m.g, Carubv10020327m.g, Carubv10020509m.g, Carubv10020557m.g, Carubv10020592m.g, Carubv10020822m.g, Carubv10020863m.g, Carubv10020916m.g, Carubv10020976m.g, Carubv10020986m.g, Carubv10021180m.g, Carubv10021235m.g, Carubv10021242m.g, Carubv10021298m.g,
Carubv10021343m.g, Carubv10021535m.g, Carubv10021547m.g, Carubv10021586m.g, Carubv10021602m.g, Carubv10021883m.g, Carubv10021897m.g, Carubv10021933m.g, Carubv10022117m.g, Carubv10022157m.g, Carubv10022194m.g, Carubv10022270m.g, Carubv10022323m.g, Carubv10022327m.g, Carubv10022396m.g, Carubv10022411m.g, Carubv10022437m.g, Carubv10022467m.g, Carubv10022480m.g, Carubv10022497m.g, Carubv10022666m.g, Carubv10022769m.g, Carubv10022929m.g, Carubv10022992m.g, Carubv10023041m.g,
Carubv10023055m.g, Carubv10023061m.g, Carubv10023153m.g, Carubv10023473m.g, Carubv10023608m.g, Carubv10023834m.g, Carubv10024091m.g, Carubv10024453m.g, Carubv10024514m.g, Carubv10024641m.g, Carubv10024712m.g, Carubv10024740m.g, Carubv10024760m.g, Carubv10024777m.g, Carubv10024856m.g, Carubv10024862m.g, Carubv10024910m.g, Carubv10024918m.g, Carubv10024982m.g, Carubv10025030m.g, Carubv10025058m.g, Carubv10025065m.g, Carubv10025191m.g, Carubv10025229m.g, Carubv10025270m.g,
Carubv10025277m.g, Carubv10025314m.g, Carubv10025356m.g, Carubv10025409m.g, Carubv10025419m.g, Carubv10025431m.g, Carubv10025455m.g, Carubv10025499m.g, Carubv10025542m.g, Carubv10025666m.g, Carubv10025803m.g, Carubv10025820m.g, Carubv10025880m.g, Carubv10025882m.g, Carubv10026351m.g, Carubv10026359m.g, Carubv10026422m.g, Carubv10026424m.g, Carubv10026878m.g, Carubv10027029m.g, Carubv10027134m.g, Carubv10027198m.g, Carubv10027390m.g, Carubv10027544m.g, Carubv10027568m.g,
Carubv10027596m.g, Carubv10027605m.g, Carubv10027685m.g, Carubv10027695m.g, Carubv10027698m.g, Carubv10027709m.g, Carubv10027789m.g, Carubv10027791m.g, Carubv10027911m.g, Carubv10027933m.g, Carubv10027935m.g, Carubv10028010m.g, Carubv10028030m.g, Carubv10028031m.g, Carubv10028066m.g, Carubv10028071m.g, Carubv10028076m.g, Carubv10028105m.g, Carubv10028145m.g, Carubv10028192m.g, Carubv10028263m.g, Carubv10028268m.g, Carubv10028335m.g, Carubv10028346m.g, Carubv10028360m.g,
Carubv10028398m.g, Carubv10028426m.g, Carubv10028428m.g, Carubv10028471m.g, Carubv10028482m.g, Carubv10028638m.g, Carubv10028671m.g
